Glutathione biosynthesis in Cedecea lapagei

Class: Sulfur metabolism. Proteins placed by automatic annotation (unreviewed entries).

Sub-pathway: glutathione from L-cysteine and L-glutamate
Step 1 of 2: glutamate--cysteine ligase (EC 6.3.2.2). Genes: gshA (NCTC11466_00807, A0A447UYE8)
  L-cysteine + L-glutamate + ATP = gamma-L-glutamyl-L-cysteine + ADP + phosphate + H(+) [RHEA:13285]
Step 2 of 2: glutathione synthase (EC 6.3.2.3). Genes: gshB (NCTC11466_00592, A0A3S4IC04)
  gamma-L-glutamyl-L-cysteine + glycine + ATP = glutathione + ADP + phosphate + H(+) [RHEA:13557]
